Pathway: Folate transport and metabolism - Pteropus vampyrus (large flying fox)
KEGG pathway pvp04981
Organism: Pteropus vampyrus (large flying fox) (Eukaryotes > Animals > Mammals > Chiroptera)
Projected from a reference pathway through KEGG orthologs, so not all of it need apply to this organism.
Class: Organismal Systems > Digestive system

Genes:
* DHFR (105303737): dihydrofolate reductase isoform X1 [K00287; EC 1.5.1.3]
* MTHFD1 (105308494): C-1-tetrahydrofolate synthase, cytoplasmic [K00288; EC 1.5.1.5, 3.5.4.9, 6.3.4.3]
* BHMT (105304644): betaine--homocysteine S-methyltransferase 1 [K00544; EC 2.1.1.5]
* BHMT2 (105303574): S-methylmethionine--homocysteine S-methyltransferase BHMT2 [K00547; EC 2.1.1.10]
* MTR (105302733): methionine synthase [K00548; EC 2.1.1.13]
* TYMS (105292290): thymidylate synthase [K00560; EC 2.1.1.45]
* SHMT1 (105291319): serine hydroxymethyltransferase, cytosolic [K00600; EC 2.1.2.1]
* SHMT2 (105302550): serine hydroxymethyltransferase, mitochondrial [K00600; EC 2.1.2.1]
* FPGS (105294834): folylpolyglutamate synthase, mitochondrial isoform X1 [K01930; EC 6.3.2.17]
* 105301623: 5-formyltetrahydrofolate cyclo-ligase isoform X1 [K01934; EC 6.3.3.2]
* SLCO1B3 (105306541): solute carrier organic anion transporter family member 1B3 isoform X1 [K05043]
* ABCC1 (105290974): multidrug resistance-associated protein 1 [K05665; EC 7.6.2.3]
* ABCC2 (105304615): canalicular multispecific organic anion transporter 1 [K05666]
* ABCC3 (105295428): canalicular multispecific organic anion transporter 2 [K05667]
* ABCC5 (105307185): multidrug resistance-associated protein 5 isoform X2 [K05668]
* ABCC4 (105289035): multidrug resistance-associated protein 4 [K05673]
* ABCG2 (105289619): ATP-binding cassette sub-family G member 2 [K05681]
* SLC22A6 (105297983): LOW QUALITY PROTEIN: solute carrier family 22 member 6 [K08203]
* SLC22A8 (105297984): solute carrier family 22 member 8 [K08205]
* FOLR2 (105303657): folate receptor beta [K13649]
* 105303658: folate receptor alpha [K13649]
* 105303691: folate receptor beta-like [K13649]
* SLCO2B1 (105297637): solute carrier organic anion transporter family member 2B1 isoform X1 [K14352]
* FOLH1B (105294194): putative N-acetylated-alpha-linked acidic dipeptidase isoform X1 [K14592; EC 3.4.17.21]
* SLC19A1 (105305966): LOW QUALITY PROTEIN: folate transporter 1 [K14609]
* SLC46A1 (105291925): proton-coupled folate transporter [K14613]
* MTHFR (105294362): methylenetetrahydrofolate reductase isoform X1 [K25004; EC 1.5.1.53]
